# Fructose and mannose metabolism - Populus euphratica (Euphrates poplar)
KEGG pathway peu00051
Organism: Populus euphratica (Euphrates poplar) (Eukaryotes > Plants > Eudicots > Willow family)
Genes are placed on KEGG's reference pathway by orthology. The organism may not use every step.
Class: Metabolism > Carbohydrate metabolism

## GDP-Man biosynthesis, Man => GDP-Man (module M01015, complete in this genome)
Step 1: D-Mannose => D-Mannose 6-phosphate. ATP + D-Mannose <=> ADP + D-Mannose 6-phosphate (R01326, EC 2.7.1.1). Catalysed by hexokinase: 105140348, HKL1 (105131016), HXK3 (105140106), 105108362, 105118217, HKL3 (105123790), 105113590.
Step 2: D-Mannose 6-phosphate <=> D-Mannose 1-phosphate (R01818, EC 5.4.2.8). Catalysed by phosphomannomutase: 105118960, 105133486, 105133502.
Step 3: D-Mannose 1-phosphate => GDP-mannose. GTP + D-Mannose 1-phosphate <=> Diphosphate + GDP-mannose (R00885, EC 2.7.7.13). Catalysed by mannose-1-phosphate guanylyltransferase: 105128601, 105122039, 105138304, 105112399, 105120345, 105131663, 105133679, 105132959.

## GDP-L-Fuc biosynthesis, GDP-Man => GDP-L-Fuc (module M01016, complete in this genome)
Step 1: GDP-mannose => GDP-4-dehydro-6-deoxy-D-mannose. GDP-mannose <=> GDP-4-dehydro-6-deoxy-D-mannose + H2O (R00888, EC 4.2.1.47). Catalysed by GDPmannose 4,6-dehydratase: 105126690, 105138742.
Step 2: GDP-4-dehydro-6-deoxy-D-mannose => GDP-L-fucose. GDP-L-fucose + NADP+ <=> GDP-4-dehydro-6-deoxy-D-mannose + NADPH + H+ (R05692, EC 1.1.1.271). Catalysed by GDP-L-fucose synthase: 105121224, 105115412.

## Further reactions
D-Fructose 6-phosphate <=> D-Mannose 6-phosphate. D-Mannose 6-phosphate <=> D-Fructose 6-phosphate (R00772, EC 5.3.1.8). Catalysed by mannose-6-phosphate isomerase: 105123380, 105133000.
D-Fructose => D-Fructose 6-phosphate. ATP + D-Fructose <=> ADP + D-Fructose 6-phosphate (R00760, EC 2.7.1.1, 2.7.1.4). Catalysed by hexokinase: 105140348, HKL1, HXK3, 105108362, 105118217, HKL3, 105113590; fructokinase: 105129596, 105119687, 105109695, 105137561, 105107332, 105123483, 105134403, 105127038.
D-Fructose 6-phosphate => D-Fructose 1,6-bisphosphate. ATP + D-Fructose 6-phosphate <=> ADP + D-Fructose 1,6-bisphosphate (R00756, EC 2.7.1.11). Catalysed by 6-phosphofructokinase 1: 105122256, 105113005, 105119831, PFK2 (105136454), 105112424, PFK4 (105124166), PFK5 (105123803).
D-Fructose 1,6-bisphosphate => D-Fructose 6-phosphate. D-Fructose 1,6-bisphosphate + H2O <=> D-Fructose 6-phosphate + Orthophosphate (R00762, EC 3.1.3.11). Catalysed by fructose-1,6-bisphosphatase I: 105138610, 105117110, 105139464, 105113510, 105114339.
D-Fructose 6-phosphate <=> D-Fructose 1,6-bisphosphate. Diphosphate + D-Fructose 6-phosphate <=> Orthophosphate + D-Fructose 1,6-bisphosphate (R00764, EC 2.7.1.90). Catalysed by diphosphate-dependent phosphofructokinase: 105132789, 105137190, 105141471, 105109512.
D-Fructose 1,6-bisphosphate <=> D-Glyceraldehyde 3-phosphate. D-Fructose 1,6-bisphosphate <=> Glycerone phosphate + D-Glyceraldehyde 3-phosphate (R01068, EC 4.1.2.13). Catalysed by fructose-bisphosphate aldolase, class I: 105134884, 105136255, 105134479, 105135520, 105139261, FBA1 (105141749), 105142818, 105107922, 105124443.
D-Glyceraldehyde 3-phosphate <=> Glycerone phosphate (R01015, EC 5.3.1.1). Catalysed by triosephosphate isomerase (TIM): 105133156, 105134517, 105127555, 105129687, 105138347, 105141298.
beta-D-Fructose 2,6-bisphosphate => D-Fructose 6-phosphate. beta-D-Fructose 2,6-bisphosphate + H2O <=> D-Fructose 6-phosphate + Orthophosphate (R00763, EC 3.1.3.46). Catalysed by 6-phosphofructo-2-kinase / fructose-2,6-biphosphatase 3: 105125944, 105110480.
D-Fructose 1-phosphate <=> Glycerone phosphate + D-Glyceraldehyde (R02568, EC 4.1.2.13). Catalysed by fructose-bisphosphate aldolase, class I: 105134884, 105136255, 105134479, 105135520, 105139261, FBA1, 105142818, 105107922, 105124443.
D-Glyceraldehyde => D-Glyceraldehyde 3-phosphate. ATP + D-Glyceraldehyde <=> ADP + D-Glyceraldehyde 3-phosphate (R01059, EC 2.7.1.28). Catalysed by triose/dihydroxyacetone kinase / FAD-AMP lyase (cyclizing): 105133296.
beta-D-Fructose 2,6-bisphosphate => beta-D-Fructose 6-phosphate. beta-D-Fructose 2,6-bisphosphate + H2O <=> beta-D-Fructose 6-phosphate + Orthophosphate (R02731, EC 3.1.3.46). Catalysed by 6-phosphofructo-2-kinase / fructose-2,6-biphosphatase 3: 105125944, 105110480.
1,4-beta-D-Mannan => D-Mannose. 1,4-beta-D-Mannan + (n-1) H2O <=> n D-Mannose (R01332, EC 3.2.1.78). Catalysed by mannan endo-1,4-beta-mannosidase: 105108883, 105121846, 105116331, 105134584, 105126203, 105126613, 105113119, 105118789, 105113958, 105117679, 105108407.
ADP-mannose => D-Mannose 1-phosphate. ADP-mannose + H2O <=> AMP + D-Mannose 1-phosphate (R02677, EC 3.6.1.21). Catalysed by ADP-sugar diphosphatase: NUDX14 (105132201).
D-Sorbitol <=> D-Fructose. D-Sorbitol + NAD+ <=> D-Fructose + NADH + H+ (R00875, EC 1.1.1.14). Catalysed by L-iditol 2-dehydrogenase: 105129614, 105129615.
alpha-D-Glucose <=> D-Fructose (R00878, EC 5.3.1.5). Catalysed by xylose isomerase: 105121281.

## Modules complete in this genome
Ascorbate biosynthesis, plants, fructose-6P => ascorbate (M00114)
GDP-L-Fuc biosynthesis, GDP-Man => GDP-L-Fuc (M01016)
GDP-Man biosynthesis, Man => GDP-Man (M01015)
GDP-Man biosynthesis, Fru-6P => GDP-Man (M01000)
